A KEGG organism pathway
Organism: Syntrophomonas wolfei (Prokaryotes > Bacteria > Clostridia > Syntrophomonas)
Derived from the reference map by orthology, which does not show that the pathway is active here.

## Reaction sequence 1
1. L-Serine => O-Acetyl-L-serine. L-Serine + Acetyl-CoA <=> O-Acetyl-L-serine + CoA (R00586, EC 2.3.1.30). Catalysed by serine O-acetyltransferase: Swol_2356.
2. O-Acetyl-L-serine + Hydrogen sulfide => L-Cysteine. O-Acetyl-L-serine + Hydrogen sulfide <=> L-Cysteine + Acetate (R00897, EC 2.5.1.47). Catalysed by cysteine synthase: Swol_1438, Swol_1605.

## Further reactions
- 3'-Phosphoadenylyl sulfate => Adenylyl sulfate. 3'-Phosphoadenylyl sulfate + H2O <=> Adenylyl sulfate + Orthophosphate (R00508, EC 3.1.3.7). Catalysed by bifunctional oligoribonuclease and PAP phosphatase NrnA: Swol_0902.

This pathway is Sulfur metabolism - Syntrophomonas wolfei.
KEGG pathway swo00920
Class: Metabolism > Energy metabolism

## Modules complete in this genome
- Cysteine biosynthesis, serine => cysteine (M00021)
